# Viral life cycle - HIV-1 - Clavibacter californiensis
KEGG pathway ccaf03250
Organism: Clavibacter californiensis (Prokaryotes > Bacteria > Actinomycetota > Clavibacter)
Projected from a reference pathway through KEGG orthologs, so not all of it need apply to this organism.
Only part of this genome's gene assignments is listed here.
Class: Genetic Information Processing > Information processing in viruses

[Genes]
  FGD68_02250: peptidylprolyl isomerase [K03767; EC 5.2.1.8]
